A KEGG organism pathway
Organism: Hymenobacter busanensis (Prokaryotes > Bacteria > Bacteroidota > Hymenobacter)
Genes are placed on KEGG's reference pathway by orthology. The organism may not use every step.
Only part of this genome's gene assignments is listed here.

## Reaction sequence 1
(1) D-Glucose 1-phosphate => dTDP-glucose. dTTP + D-Glucose 1-phosphate <=> Diphosphate + dTDP-glucose (R02328, EC 2.7.7.24). Catalysed by glucose-1-phosphate thymidylyltransferase: GUY19_11065, rfbA (GUY19_14750), GUY19_15345.
(2) dTDP-glucose => dTDP-4-oxo-6-deoxy-D-glucose. dTDP-glucose <=> dTDP-4-oxo-6-deoxy-D-glucose + H2O (R06513, EC 4.2.1.46). Catalysed by dTDP-glucose 4,6-dehydratase: GUY19_08975, rfbB (GUY19_14740).
(3) dTDP-4-oxo-6-deoxy-D-glucose <=> dTDP-4-dehydro-beta-L-rhamnose (R06514, EC 5.1.3.13). Catalysed by dTDP-4-dehydrorhamnose 3,5-epimerase: rfbC (GUY19_06700), rfbC (GUY19_11515).
(4) dTDP-4-dehydro-beta-L-rhamnose => dTDP-L-rhamnose. dTDP-L-rhamnose + NADP+ <=> dTDP-4-dehydro-beta-L-rhamnose + NADPH + H+ (R02777, EC 1.1.1.133). Catalysed by dTDP-4-dehydrorhamnose reductase: rfbD (GUY19_09540), GUY19_17905.

The pathway described above: Polyketide sugar unit biosynthesis - Hymenobacter busanensis
KEGG pathway hbn00523
Class: Metabolism > Metabolism of terpenoids and polyketides

## Modules complete in this genome
dTDP-L-Rha biosynthesis, Glc-1P => dTDP-L-Rha (M00793)
